Peptidoglycan biosynthesis in Carnobacterium viridans

Class: Cell wall biogenesis. Proteins placed by automatic annotation (unreviewed entries).

Member: D-alanine--D-alanine ligase (EC 6.3.2.4). Genes: ddl (SAMN04487752_2107, A0A1H1AIS2)
  2 D-alanine + ATP = D-alanyl-D-alanine + ADP + phosphate + H(+) [RHEA:11224]
Member: UDP-N-acetylmuramate dehydrogenase (EC 1.3.1.98). Genes: murB (SAMN04487752_1257, A0A1H0Z1U0)
  UDP-N-acetyl-alpha-D-muramate + NADP(+) = UDP-N-acetyl-3-O-(1-carboxyvinyl)-alpha-D-glucosamine + NADPH + H(+) [RHEA:12248]
Member: glutamate racemase (EC 5.1.1.3). Genes: murI (SAMN04487752_2445, A0A1H1B628)
  L-glutamate = D-glutamate [RHEA:12813]
Member: UDP-N-acetylmuramoyl-L-alanine--D-glutamate ligase (EC 6.3.2.9). Genes: murD (SAMN04487752_2625, A0A1H1BK40)
  UDP-N-acetyl-alpha-D-muramoyl-L-alanine + D-glutamate + ATP = UDP-N-acetyl-alpha-D-muramoyl-L-alanyl-D-glutamate + ADP + phosphate + H(+) [RHEA:16429]
Member: UDP-N-acetylglucosamine 1-carboxyvinyltransferase (EC 2.5.1.7). Genes: murA (SAMN04487752_1059, A0A1H0YNK8), murA (SAMN04487752_2103, A0A1H1AIE4)
  phosphoenolpyruvate + UDP-N-acetyl-alpha-D-glucosamine = UDP-N-acetyl-3-O-(1-carboxyvinyl)-alpha-D-glucosamine + phosphate [RHEA:18681]
Member: phospho-N-acetylmuramoyl-pentapeptide-transferase (EC 2.7.8.13). Genes: mraY (SAMN04487752_2624, A0A1H1BKB3)
  UDP-N-acetyl-alpha-D-muramoyl-L-alanyl-gamma-D-glutamyl-L-lysyl-D-alanyl-D-alanine + di-trans,octa-cis-undecaprenyl phosphate = Mur2Ac(oyl-L-Ala-gamma-D-Glu-L-Lys-D-Ala-D-Ala)-di-trans,octa-cis-undecaprenyl diphosphate + UMP [RHEA:21920]
Member: undecaprenyldiphospho-muramoylpentapeptide beta-N-acetylglucosaminyltransferase (EC 2.4.1.227). Genes: murG (SAMN04487752_2626, A0A1H1BK96)
  Mur2Ac(oyl-L-Ala-gamma-D-Glu-L-Lys-D-Ala-D-Ala)-di-trans,octa-cis-undecaprenyl diphosphate + UDP-N-acetyl-alpha-D-glucosamine = beta-D-GlcNAc-(1->4)-Mur2Ac(oyl-L-Ala-gamma-D-Glu-L-Lys-D-Ala-D-Ala)-di-trans,octa-cis-undecaprenyl diphosphate + UDP + H(+) [RHEA:23192]
Member: UDP-N-acetylmuramate--L-alanine ligase (EC 6.3.2.8). Genes: murC (SAMN04487752_2551, A0A1H1BEG9)
  UDP-N-acetyl-alpha-D-muramate + L-alanine + ATP = UDP-N-acetyl-alpha-D-muramoyl-L-alanine + ADP + phosphate + H(+) [RHEA:23372]
Member: UDP-N-acetylmuramoyl-L-alanyl-D-glutamate--2,6-diaminopimelate ligase (EC 6.3.2.13). Genes: murE (SAMN04487752_2623, A0A1H1BJY7)
  UDP-N-acetyl-alpha-D-muramoyl-L-alanyl-D-glutamate + meso-2,6-diaminopimelate + ATP = UDP-N-acetyl-alpha-D-muramoyl-L-alanyl-gamma-D-glutamyl-meso-2,6-diaminopimelate + ADP + phosphate + H(+) [RHEA:23676]
Member: UDP-N-acetylmuramoyl-tripeptide--D-alanyl-D-alanine ligase (EC 6.3.2.10). Genes: murF (SAMN04487752_2108, A0A1H1AIW5)
  D-alanyl-D-alanine + UDP-N-acetyl-alpha-D-muramoyl-L-alanyl-gamma-D-glutamyl-meso-2,6-diaminopimelate + ATP = UDP-N-acetyl-alpha-D-muramoyl-L-alanyl-gamma-D-glutamyl-meso-2,6-diaminopimeloyl-D-alanyl-D-alanine + ADP + phosphate + H(+) [RHEA:28374]
  UDP-N-acetyl-alpha-D-muramoyl-L-alanyl-gamma-D-glutamyl-L-lysine + D-alanyl-D-alanine + ATP = UDP-N-acetyl-alpha-D-muramoyl-L-alanyl-gamma-D-glutamyl-L-lysyl-D-alanyl-D-alanine + ADP + phosphate + H(+) [RHEA:16085]
Member: lipid II isoglutaminyl synthase (glutamine-hydrolyzing) (EC 6.3.5.13); glutaminase (EC 3.5.1.2). Genes: gatD (SAMN04487752_1076, A0A1H0YPN0)
  beta-D-GlcNAc-(1->4)-Mur2Ac(oyl-L-Ala-gamma-D-Glu-L-Lys-D-Ala-D-Ala)-di-trans,octa-cis-undecaprenyl diphosphate + L-glutamine + ATP + H2O = beta-D-GlcNAc-(1->4)-Mur2Ac(oyl-L-Ala-D-isoglutaminyl-L-Lys-D-Ala-D-Ala)-di-trans,octa-cis-undecaprenyl diphosphate + L-glutamate + ADP + phosphate + H(+) [RHEA:57928]
  L-glutamine + H2O = L-glutamate + NH4(+) [RHEA:15889]
Member: lipid II isoglutaminyl synthase (glutamine-hydrolyzing) (EC 6.3.5.13). Genes: murT (SAMN04487752_1075, A0A1H0YPL6)
  beta-D-GlcNAc-(1->4)-Mur2Ac(oyl-L-Ala-gamma-D-Glu-L-Lys-D-Ala-D-Ala)-di-trans,octa-cis-undecaprenyl diphosphate + L-glutamine + ATP + H2O = beta-D-GlcNAc-(1->4)-Mur2Ac(oyl-L-Ala-D-isoglutaminyl-L-Lys-D-Ala-D-Ala)-di-trans,octa-cis-undecaprenyl diphosphate + L-glutamate + ADP + phosphate + H(+) [RHEA:57928]
  beta-D-GlcNAc-(1->4)-Mur2Ac(oyl-L-Ala-gamma-D-O-P-Glu-L-Lys-D-Ala-D-Ala)-di-trans,octa-cis-undecaprenyl diphosphate + NH4(+) = beta-D-GlcNAc-(1->4)-Mur2Ac(oyl-L-Ala-D-isoglutaminyl-L-Lys-D-Ala-D-Ala)-di-trans,octa-cis-undecaprenyl diphosphate + phosphate + H(+) [RHEA:57932]
  beta-D-GlcNAc-(1->4)-Mur2Ac(oyl-L-Ala-gamma-D-Glu-L-Lys-D-Ala-D-Ala)-di-trans,octa-cis-undecaprenyl diphosphate + ATP = beta-D-GlcNAc-(1->4)-Mur2Ac(oyl-L-Ala-gamma-D-O-P-Glu-L-Lys-D-Ala-D-Ala)-di-trans,octa-cis-undecaprenyl diphosphate + ADP [RHEA:59488]
Other members. Genes: SAMN04487752_0984 (A0A1H0YJF3), SAMN04487752_1745 (A0A1H0ZVD7), SAMN04487752_1850 (A0A1H1A1R3)
